Pathway: Glycerophospholipid metabolism - Citrobacter sp. TSA-1
KEGG pathway cib00564
Organism: Citrobacter sp. TSA-1 (Prokaryotes > Bacteria > Enterobacteria > Citrobacter)
Genes are placed on KEGG's reference pathway by orthology. The organism may not use every step.
Class: Metabolism > Lipid metabolism

Phosphatidylethanolamine (PE) biosynthesis, PA => PS => PE (module M00093, complete in this genome):
1) Phosphatidate => CDP-diacylglycerol. CTP + Phosphatidate <=> Diphosphate + CDP-diacylglycerol (R01799, EC 2.7.7.41). Catalysed by phosphatidate cytidylyltransferase: cdsA (HF677_019065), HF677_023865.
2) CDP-diacylglycerol => Phosphatidylserine. CDP-diacylglycerol + L-Serine <=> CMP + Phosphatidylserine (R01800, EC 2.7.8.8). Catalysed by CDP-diacylglycerol---serine O-phosphatidyltransferase: pssA (HF677_006125).
3) Phosphatidylserine => Phosphatidylethanolamine. Phosphatidylserine <=> Phosphatidylethanolamine + CO2 (R02055, EC 4.1.1.65). Catalysed by phosphatidylserine decarboxylase: psd (HF677_021140).

Further reactions:
Choline phosphate => CDP-choline. CTP + Choline phosphate <=> Diphosphate + CDP-choline (R01890, EC 2.7.7.15). Catalysed by choline-phosphate cytidylyltransferase: HF677_018690.
1,2-Diacyl-sn-glycerol => Phosphatidate. ATP + 1,2-Diacyl-sn-glycerol <=> ADP + Phosphatidate (R02240, EC 2.7.1.107). Catalysed by diacylglycerol kinase (ATP): HF677_022070.
Phosphatidylcholine => 1-Acyl-sn-glycero-3-phosphocholine. Phosphatidylcholine + H2O <=> 1-Acyl-sn-glycero-3-phosphocholine + Fatty acid (R01315, EC 3.1.1.4). Catalysed by phospholipase A1/A2: pldA (HF677_024520).
Phosphatidylcholine => 2-Acyl-sn-glycero-3-phosphocholine. Phosphatidylcholine + H2O <=> 2-Acyl-sn-glycero-3-phosphocholine + Fatty acid (R01316, EC 3.1.1.32). Catalysed by phospholipase A1/A2: pldA.
sn-Glycero-3-phosphocholine => sn-Glycerol 3-phosphate + Choline. sn-Glycero-3-phosphocholine + H2O <=> Choline + sn-Glycerol 3-phosphate (R01030, EC 3.1.4.46). Catalysed by glycerophosphoryl diester phosphodiesterase: ugpQ (HF677_001285), glpQ (HF677_007900).
sn-Glycerol 3-phosphate <=> Glycerone phosphate. sn-Glycerol 3-phosphate + NAD+ <=> Glycerone phosphate + NADH + H+ (R00842, EC 1.1.1.94). Catalysed by glycerol-3-phosphate dehydrogenase (NAD(P)+): gpsA (HF677_000585).
1-Acyl-sn-glycerol 3-phosphate => Phosphatidate. Phosphatidate + CoA <=> 1-Acyl-sn-glycerol 3-phosphate + Acyl-CoA (R02241, EC 2.3.1.51). Catalysed by 1-acyl-sn-glycerol-3-phosphate acyltransferase: plsC (HF677_003330).
sn-Glycerol 3-phosphate <=> Glycerone phosphate. sn-Glycerol 3-phosphate + NADP+ <=> Glycerone phosphate + NADPH + H+ (R00844, EC 1.1.1.94). Catalysed by glycerol-3-phosphate dehydrogenase (NAD(P)+): gpsA.
sn-Glycerol 3-phosphate <=> Glycerone phosphate. sn-Glycerol 3-phosphate + FAD <=> Glycerone phosphate + FADH2 (R00848, EC 1.1.5.3). Catalysed by glycerol-3-phosphate dehydrogenase: HF677_001095, glpD (HF677_001375), glpA (HF677_007890); glycerol-3-phosphate dehydrogenase subunit B: glpB (HF677_007885); glycerol-3-phosphate dehydrogenase subunit C: glpC (HF677_007880).
sn-Glycerol 3-phosphate => 1-Acyl-sn-glycerol 3-phosphate. sn-Glycerol 3-phosphate + Acyl-CoA <=> 1-Acyl-sn-glycerol 3-phosphate + CoA (R00851, EC 2.3.1.15). Catalysed by glycerol-3-phosphate O-acyltransferase: plsB (HF677_022075).
sn-Glycerol 3-phosphate => 1-Acyl-sn-glycerol 3-phosphate. Acyl phosphate + sn-Glycerol 3-phosphate <=> 1-Acyl-sn-glycerol 3-phosphate + Orthophosphate (R12241, EC 2.3.1.275). Catalysed by acyl phosphate:glycerol-3-phosphate acyltransferase: plsY (HF677_003175).
Phosphatidylserine => 2-Acyl-sn-glycero-3-phosphoserine. Phosphatidylserine + H2O <=> 2-Acyl-sn-glycero-3-phosphoserine + Fatty acid (R04034, EC 3.1.1.32). Catalysed by phospholipase A1/A2: pldA.
Ethanolamine <=> Acetaldehyde. Ethanolamine <=> Acetaldehyde + Ammonia (R00749, EC 4.3.1.7). Catalysed by ethanolamine ammonia-lyase large subunit: eutB (HF677_006790); ethanolamine ammonia-lyase small subunit: eutC (HF677_006795); ethanolamine utilization protein EutA: eutA (HF677_006785).
Phosphatidylethanolamine => 1-Acyl-sn-glycero-3-phosphoethanolamine. Phosphatidylethanolamine + H2O <=> 1-Acyl-sn-glycero-3-phosphoethanolamine + Fatty acid (R02053, EC 3.1.1.4). Catalysed by phospholipase A1/A2: pldA.
sn-Glycero-3-phosphoethanolamine => Ethanolamine + sn-Glycerol 3-phosphate. sn-Glycero-3-phosphoethanolamine + H2O <=> Ethanolamine + sn-Glycerol 3-phosphate (R01470, EC 3.1.4.46). Catalysed by glycerophosphoryl diester phosphodiesterase: ugpQ, glpQ.
Phosphatidylethanolamine => 2-Acyl-sn-glycero-3-phosphoethanolamine. Phosphatidylethanolamine + H2O <=> 2-Acyl-sn-glycero-3-phosphoethanolamine + Fatty acid (R02054, EC 3.1.1.32). Catalysed by phospholipase A1/A2: pldA.
2-Acyl-sn-glycero-3-phosphoethanolamine => Phosphatidylethanolamine. Acyl-[acyl-carrier protein] + 2-Acyl-sn-glycero-3-phosphoethanolamine <=> Acyl-carrier protein + Phosphatidylethanolamine (R04864, EC 2.3.1.40). Catalysed by acyl-[acyl-carrier-protein]-phospholipid O-acyltransferase / long-chain-fatty-acid--[acyl-carrier-protein] ligase: aas (HF677_004400).
CDP-diacylglycerol => Phosphatidate. CDP-diacylglycerol + H2O <=> CMP + Phosphatidate (R01797, EC 3.6.1.26). Catalysed by CDP-diacylglycerol pyrophosphatase: HF677_022735.
CDP-diacylglycerol => Phosphatidylglycerophosphate. CDP-diacylglycerol + sn-Glycerol 3-phosphate <=> CMP + Phosphatidylglycerophosphate (R01801, EC 2.7.8.5). Catalysed by CDP-diacylglycerol---glycerol-3-phosphate 3-phosphatidyltransferase: pgsA (HF677_009745).
Phosphatidylglycerophosphate => Phosphatidylglycerol. Phosphatidylglycerophosphate + H2O <=> Phosphatidylglycerol + Orthophosphate (R02029, EC 3.1.3.27). Catalysed by phosphatidylglycerophosphatase A: pgpA (HF677_017840); phosphatidylglycerophosphatase B: pgpB (HF677_011020); phosphatidylglycerophosphatase C: yfhb (HF677_006255).
Phosphatidylglycerol => Cardiolipin. 2 Phosphatidylglycerol <=> Cardiolipin + Glycerol (R07390, EC 2.7.8.-). Catalysed by cardiolipin synthase A/B: cls (HF677_010875), clsB (HF677_015815).

Other genes on the map:
pldB (HF677_024540): lysophospholipase L2 [K01048; EC 3.1.1.5]

Modules complete in this genome:
Phosphatidylethanolamine (PE) biosynthesis, PA => PS => PE (M00093)
